# altered visual phototransduction pathway

Organism: Rattus rattus
Source: Rat Genome Database Pathway Ontology annotations
Evidence codes: ISO sequence orthology

Alterations in the visual phototransduction signaling have been linked to a number conditions such as retinits pigmentosa (RP), Bardet-Biedl syndrome (BBS), macular degeneration and others. More than 200 point mutations in rhodopsin account for ~25% of the autosomal dominant type of RP.

Genes annotated directly (8):
- Cnga1 (cyclic nucleotide gated channel subunit alpha 1): ISO PMID:20212494
- Cngb1 (cyclic nucleotide gated channel subunit beta 1): ISO PMID:20212494
- Guca1b (guanylate cyclase activator 1B): ISO PMID:20212494
- Pde6a (phosphodiesterase 6A): ISO PMID:20212494
- Pde6b (phosphodiesterase 6B): ISO PMID:20212494
- Pde6g (phosphodiesterase 6G): ISO PMID:20212494
- Rho (rhodopsin): ISO PMID:20212494
- Sag (S-antigen visual arrestin): ISO PMID:20212494

Identifier: PW:0001495
Parent terms: is a visual phototransduction pathway; is a altered photosignal transduction pathway; is a altered vitamin A and metabolites signaling pathway
